Phosphatidylserine biosynthesis in Notodromas monacha

Class: Phospholipid metabolism. Proteins placed by automatic annotation (unreviewed entries).

Member: L-serine-phosphatidylethanolamine phosphatidyltransferase (EC 2.7.8.29). Genes: NMOB1V02_LOCUS8430 (A0A7R9GGY9)
  a 1,2-diacyl-sn-glycero-3-phosphoethanolamine + L-serine = a 1,2-diacyl-sn-glycero-3-phospho-L-serine + ethanolamine [RHEA:27606]
  1-(1Z-octadecenyl)-2-(5Z,8Z,11Z,14Z- eicosatetraenoyl)-sn-glycero-3-phosphoethanolamine + L-serine = 1-(1Z-octadecenyl)-2-(5Z,8Z,11Z,14Z-eicosatetraenoyl)-sn-glycero-3-phospho-L-serine + ethanolamine [RHEA:41604]
  1-octadecanoyl-2-(4Z,7Z,10Z,13Z,16Z,19Z-docosahexaenoyl)-sn-glycero-3-phosphoethanolamine + L-serine = 1-octadecanoyl-2-(4Z,7Z,10Z,13Z,16Z,19Z-docosahexaenoyl)-sn-glycero-3-phosphoserine + ethanolamine [RHEA:41492]
  1-hexadecanoyl-2-(4Z,7Z,10Z,13Z,16Z,19Z-docosahexaenoyl)-sn-glycero-3-phosphoethanolamine + L-serine = 1-hexadecanoyl-2-(4Z,7Z,10Z,13Z,16Z,19Z-docosahexaenoyl)-sn-glycero-3-phosphoserine + ethanolamine [RHEA:41488]
  1-hexadecanoyl-2-(9Z-octadecenoyl)-sn-glycero-3-phosphoethanolamine + L-serine = 1-hexadecanoyl-2-(9Z-octadecenoyl)-sn-glycero-3-phospho-L-serine + ethanolamine [RHEA:41484]
  1-octadecanoyl-2-(5Z,8Z,11Z,14Z)-eicosatetraenoyl-sn-glycero-3-phosphoethanolamine + L-serine = 1-octadecanoyl-2-(5Z,8Z,11Z,14Z)-eicosatetraenoyl-sn-glycero-3-phosphoserine + ethanolamine [RHEA:41500]
  1-(1Z-octadecenyl)-2-(4Z,7Z,10Z,13Z,16Z,19Z-docosahexaenoyl)-sn-glycero-3-phosphoethanolamine + L-serine = 1-(1Z-octadecenyl)-2-(4Z,7Z,10Z,13Z,16Z,19Z-docosahexaenoyl)-sn-glycero-3-phospho-L-serine + ethanolamine [RHEA:41496]
  1-(1Z-octadecenyl)-2-(9Z-octadecenoyl)-sn-glycero-3-phosphoethanolamine + L-serine = 1-(1Z-octadecenyl)-2-(9Z-octadecenoyl)-sn-glycero-3-phospho-L-serine + ethanolamine [RHEA:41600]
  1-octadecanoyl-2-(9Z-octadecenoyl)-sn-glycero-3-phosphoethanolamine + L-serine = 1-octadecanoyl-2-(9Z-octadecenoyl)-sn-glycero-3-phospho-L-serine + ethanolamine [RHEA:40795]
